One subsystem of Gut microbiome atlas model msp_1236, a genome-scale metabolic model of unclassified Lachnoclostridium (metagenomic species pangenome msp_1236): 5 reactions.
The model file names no subsystems; reactions are grouped by the subsystem or pathway that their identifiers have in BiGG, VMH, KEGG or MetaCyc, so a group may be only a fragment of its pathway.

1. 1,2-Dichloroethane halidohydrolase, EC 3.8.1.5
   H2O + Dutch liquid <-> H+ + Cl- + 2-Chloroethanol  (cytosol)

2. trans-1,3-Dichloropropene chlorohydrolase, EC 3.8.1.5
   H2O + trans-1,3-Dichloropropene <-> H+ + Cl- + trans-3-Chloro-2-propene-1-ol  (cytosol)

3. cis-1,3-Dichloropropene chlorohydrolase, EC 3.8.1.5
   H2O + cis-1,3-Dichloropropene <-> H+ + Cl- + cis-3-Chloro-2-propene-1-ol  (cytosol)

4. cis-3-Chloro-2-propene-1-ol:NAD+ oxidoreductase, EC 1.1.1.1
   NAD + cis-3-Chloro-2-propene-1-ol <-> NADH + H+ + cis-3-Chloroallyl aldehyde  (cytosol)

5. trans-3-Chloro-2-propene-1-ol:NAD+ oxidoreductase, EC 1.1.1.1
   NAD + trans-3-Chloro-2-propene-1-ol <-> NADH + H+ + 3-Chloroallyl aldehyde  (cytosol)

Subsystem: Chloroalkane and chloroalkene degradation